Pathway: Valine, leucine and isoleucine biosynthesis - Cellulomonas wangleii
KEGG pathway cwan00290
Organism: Cellulomonas wangleii (Prokaryotes > Bacteria > Actinomycetota > Cellulomonas)
Derived from the reference map by orthology, which does not show that the pathway is active here.
Class: Metabolism > Amino acid metabolism

## Valine/isoleucine biosynthesis, pyruvate => valine / 2-oxobutanoate => isoleucine (module M00019, complete in this genome)
Step 1: Pyruvate => (S)-2-Acetolactate. (S)-2-Acetolactate + CO2 <=> 2 Pyruvate (R00226, EC 2.2.1.6). Catalysed by acetolactate synthase I/II/III large subunit: KG103_06005; acetolactate synthase I/III small subunit: ilvN (KG103_06010).
Step 2: (S)-2-Acetolactate <=> 3-Hydroxy-3-methyl-2-oxobutanoic acid (R05071, EC 1.1.1.86). Catalysed by ketol-acid reductoisomerase: ilvC (KG103_06015).
Step 3: 3-Hydroxy-3-methyl-2-oxobutanoic acid <=> (R)-2,3-Dihydroxy-3-methylbutanoate. (R)-2,3-Dihydroxy-3-methylbutanoate + NADP+ <=> 3-Hydroxy-3-methyl-2-oxobutanoic acid + NADPH + H+ (R04440, EC 1.1.1.86). Catalysed by ketol-acid reductoisomerase: ilvC.
- Alternative to steps 2-3: (S)-2-Acetolactate => (R)-2,3-Dihydroxy-3-methylbutanoate. (R)-2,3-Dihydroxy-3-methylbutanoate + NADP+ <=> (S)-2-Acetolactate + NADPH + H+ (R04439, EC 1.1.1.86). Catalysed by ketol-acid reductoisomerase: ilvC.
Step 4: (R)-2,3-Dihydroxy-3-methylbutanoate => 3-Methyl-2-oxobutanoic acid. (R)-2,3-Dihydroxy-3-methylbutanoate <=> 3-Methyl-2-oxobutanoic acid + H2O (R04441, EC 4.2.1.9). Catalysed by dihydroxy-acid dehydratase: ilvD (KG103_05925), ilvD (KG103_05940).
Step 5: 3-Methyl-2-oxobutanoic acid => L-Valine. L-Valine + 2-Oxoglutarate <=> 3-Methyl-2-oxobutanoic acid + L-Glutamate (R01214, EC 2.6.1.42). Catalysed by branched-chain amino acid aminotransferase: KG103_06030, KG103_09055.
Step 6: New starting compound: 2-Oxobutanoate => (S)-2-Aceto-2-hydroxybutanoate. Pyruvate + 2-Oxobutanoate <=> (S)-2-Aceto-2-hydroxybutanoate + CO2 (R08648, EC 2.2.1.6). Catalysed by acetolactate synthase I/II/III large subunit: KG103_06005; acetolactate synthase I/III small subunit: ilvN.
Step 7: (S)-2-Aceto-2-hydroxybutanoate <=> (R)-3-Hydroxy-3-methyl-2-oxopentanoate (R05069, EC 1.1.1.86). Catalysed by ketol-acid reductoisomerase: ilvC.
Step 8: (R)-3-Hydroxy-3-methyl-2-oxopentanoate <=> (R)-2,3-Dihydroxy-3-methylpentanoate. (R)-2,3-Dihydroxy-3-methylpentanoate + NADP+ <=> (R)-3-Hydroxy-3-methyl-2-oxopentanoate + NADPH + H+ (R05068, EC 1.1.1.86). Catalysed by ketol-acid reductoisomerase: ilvC.
Step 9: (R)-2,3-Dihydroxy-3-methylpentanoate => (S)-3-Methyl-2-oxopentanoic acid. (R)-2,3-Dihydroxy-3-methylpentanoate <=> (S)-3-Methyl-2-oxopentanoic acid + H2O (R05070, EC 4.2.1.9). Catalysed by dihydroxy-acid dehydratase: ilvD.
Step 10: (S)-3-Methyl-2-oxopentanoic acid => L-Isoleucine. L-Isoleucine + 2-Oxoglutarate <=> (S)-3-Methyl-2-oxopentanoic acid + L-Glutamate (R02199, EC 2.6.1.42). Catalysed by branched-chain amino acid aminotransferase: KG103_06030, KG103_09055.

## Leucine biosynthesis, 2-oxoisovalerate => 2-oxoisocaproate (module M00432, complete in this genome)
Step 1: 3-Methyl-2-oxobutanoic acid + Acetyl-CoA => alpha-Isopropylmalate. alpha-Isopropylmalate + CoA <=> Acetyl-CoA + 3-Methyl-2-oxobutanoic acid + H2O (R01213, EC 2.3.3.13). Catalysed by 2-isopropylmalate synthase: cimA (KG103_06040), leuA (KG103_11180).
Step 2: alpha-Isopropylmalate <=> (2R,3S)-3-Isopropylmalate. alpha-Isopropylmalate <=> 2-Isopropylmaleate + H2O (R03968, EC 4.2.1.33). Catalysed by 3-isopropylmalate/(R)-2-methylmalate dehydratase large subunit: leuC (KG103_11715); 3-isopropylmalate/(R)-2-methylmalate dehydratase small subunit: leuD (KG103_11710). Then: (2R,3S)-3-Isopropylmalate <=> 2-Isopropylmaleate + H2O (R04001, EC 4.2.1.33). Catalysed by 3-isopropylmalate/(R)-2-methylmalate dehydratase large subunit: leuC; 3-isopropylmalate/(R)-2-methylmalate dehydratase small subunit: leuD.
Step 3: (2R,3S)-3-Isopropylmalate => 4-Methyl-2-oxopentanoate. (2R,3S)-3-Isopropylmalate + NAD+ <=> (2S)-2-Isopropyl-3-oxosuccinate + NADH + H+ (R04426, EC 1.1.1.85). Catalysed by 3-isopropylmalate dehydrogenase: KG103_06025. Then: 4-Methyl-2-oxopentanoate + CO2 <=> (2S)-2-Isopropyl-3-oxosuccinate (R01652). Non-enzymatic.

## Isoleucine biosynthesis, pyruvate => 2-oxobutanoate (module M00535, partly present)
Step 1: Pyruvate => (R)-2-Methylmalate. Reaction R07399. No gene is listed for this step.
Step 2: (R)-2-Methylmalate => 2-Methylmaleate. (R)-2-Methylmalate <=> 2-Methylmaleate + H2O (R03896, EC 4.2.1.35). Catalysed by 3-isopropylmalate/(R)-2-methylmalate dehydratase large subunit: leuC; 3-isopropylmalate/(R)-2-methylmalate dehydratase small subunit: leuD.
Step 3: 2-Methylmaleate => D-erythro-3-Methylmalate. 2-Methylmaleate + H2O <=> D-erythro-3-Methylmalate (R03898, EC 4.2.1.35). Catalysed by 3-isopropylmalate/(R)-2-methylmalate dehydratase large subunit: leuC; 3-isopropylmalate/(R)-2-methylmalate dehydratase small subunit: leuD.
Step 4: D-erythro-3-Methylmalate => 2-Oxobutanoate. 2-Oxobutanoate + CO2 + NADH + H+ <=> D-erythro-3-Methylmalate + NAD+ (R00994, EC 1.1.1.85). Catalysed by 3-isopropylmalate dehydrogenase: KG103_06025.

## Further reactions
- L-Threonine => 2-Oxobutanoate. L-Threonine <=> 2-Oxobutanoate + Ammonia (R00996, EC 4.3.1.19). Catalysed by threonine dehydratase: KG103_04960.
- 3-Methyl-2-oxobutanoic acid <=> L-Valine. L-Valine + Pyruvate <=> 3-Methyl-2-oxobutanoic acid + L-Alanine (R01215, EC 2.6.1.66). Catalysed by alanine-synthesizing transaminase: KG103_03780.
- L-Leucine <=> 4-Methyl-2-oxopentanoate. L-Leucine + 2-Oxoglutarate <=> 4-Methyl-2-oxopentanoate + L-Glutamate (R01090, EC 2.6.1.42). Catalysed by branched-chain amino acid aminotransferase: KG103_06030, KG103_09055.

## Compounds on the reference map, across all species
Pyruvate; Acetyl-CoA; 2-Oxobutanoate; L-Leucine; 3-Methyl-2-oxobutanoic acid; L-Valine; L-Threonine; 4-Methyl-2-oxopentanoate; L-Isoleucine; (S)-3-Methyl-2-oxopentanoic acid; 2-Methylmaleate; alpha-Isopropylmalate; (R)-2-Methylmalate; 2-Isopropylmaleate; 3-Hydroxy-3-methyl-2-oxobutanoic acid; (2S)-2-Isopropyl-3-oxosuccinate; (R)-2,3-Dihydroxy-3-methylbutanoate; (2R,3S)-3-Isopropylmalate; (S)-2-Aceto-2-hydroxybutanoate; (R)-2,3-Dihydroxy-3-methylpentanoate; (S)-2-Acetolactate; D-erythro-3-Methylmalate; (R)-3-Hydroxy-3-methyl-2-oxopentanoate

## Modules complete in this genome
- Valine/isoleucine biosynthesis, pyruvate => valine / 2-oxobutanoate => isoleucine (M00019)
- Isoleucine biosynthesis, threonine => 2-oxobutanoate => isoleucine (M00570)
- Leucine biosynthesis, 2-oxoisovalerate => 2-oxoisocaproate (M00432)

## Related pathways
- Glycine, serine and threonine metabolism; Valine, leucine and isoleucine degradation; Pyruvate metabolism
